RNA processing > organelle machinery > pre-RNA splicing > plastidial RNA splicing > splicing factor (CRR16)
Chenopodium quinoa, MapMan bin assignment (MapMan store resource 546)

Identifier: 16.6.1.1.17
Parent bin: RNA processing > organelle machinery > pre-RNA splicing > plastidial RNA splicing

Genes assigned to this bin (1):
- aur62013761-ra
